# RNA biosynthesis > organelle machinery > RNA polymerase activities > plastid-encoded RNA polymerase (PEP) complex > essential co-factor components > component PAP11/MURE

Organism: Elaeis guineensis
Source: MapMan bin assignment (PLAZA 5.0)

Genes assigned to this bin (4):
p5.00_sc00017_p0168, p5.00_sc00097_p0008, p5.00_sc00196_p0006, p5.00_sc00197_p0046

Identifier: 15.6.1.2.2.11
Parent bin: RNA biosynthesis > organelle machinery > RNA polymerase activities > plastid-encoded RNA polymerase (PEP) complex > essential co-factor components
